# Arginine and proline metabolism - Corynebacterium imitans
KEGG pathway cii00330
Organism: Corynebacterium imitans (Prokaryotes > Bacteria > Actinomycetota > Corynebacterium)
Projected from a reference pathway through KEGG orthologs, so not all of it need apply to this organism.
Only part of this genome's gene assignments is listed here.
Class: Metabolism > Amino acid metabolism

[Proline biosynthesis, glutamate => proline (module M00015, complete in this genome)]
1. L-Glutamate => L-Glutamyl 5-phosphate. ATP + L-Glutamate <=> ADP + L-Glutamyl 5-phosphate (R00239, EC 2.7.2.11). Catalysed by glutamate 5-kinase: CIMIT_09250.
2. L-Glutamyl 5-phosphate => L-Glutamate 5-semialdehyde. L-Glutamate 5-semialdehyde + Orthophosphate + NADP+ <=> L-Glutamyl 5-phosphate + NADPH + H+ (R03313, EC 1.2.1.41). Catalysed by glutamate-5-semialdehyde dehydrogenase: CIMIT_09240.
3. L-Glutamate 5-semialdehyde <=> (S)-1-Pyrroline-5-carboxylate. L-Glutamate 5-semialdehyde <=> (S)-1-Pyrroline-5-carboxylate + H2O (R03314). Non-enzymatic.
4. (S)-1-Pyrroline-5-carboxylate <=> L-Proline. L-Proline + NADP+ <=> (S)-1-Pyrroline-5-carboxylate + NADPH + H+ (R01251, EC 1.5.1.2). Catalysed by pyrroline-5-carboxylate reductase: CIMIT_01315.

[Proline degradation, proline => glutamate (module M00970, complete in this genome)]
1. L-Proline => (S)-1-Pyrroline-5-carboxylate. L-Proline + Quinone <=> (S)-1-Pyrroline-5-carboxylate + Hydroquinone (R01253, EC 1.5.5.2). Catalysed by RHH-type transcriptional regulator, proline utilization regulon repressor / proline dehydrogenase / delta 1-pyrroline-5-carboxylate dehydrogenase: CIMIT_07250.
2. (S)-1-Pyrroline-5-carboxylate <=> L-Glutamate 5-semialdehyde. L-Glutamate 5-semialdehyde <=> (S)-1-Pyrroline-5-carboxylate + H2O (R03314). Non-enzymatic.
3. L-Glutamate 5-semialdehyde => L-Glutamate. L-Glutamate 5-semialdehyde + NADP+ + H2O <=> L-Glutamate + NADPH + H+ (R13148, EC 1.2.1.88). Catalysed by RHH-type transcriptional regulator, proline utilization regulon repressor / proline dehydrogenase / delta 1-pyrroline-5-carboxylate dehydrogenase: CIMIT_07250.

[Further reactions]
  (S)-1-Pyrroline-5-carboxylate <=> L-Proline. L-Proline + NAD+ <=> (S)-1-Pyrroline-5-carboxylate + NADH + H+ (R01248, EC 1.5.1.2). Catalysed by pyrroline-5-carboxylate reductase: CIMIT_01315.
  L-Glutamate 5-semialdehyde => L-Glutamate. L-Glutamate 5-semialdehyde + NAD+ + H2O <=> L-Glutamate + NADH + H+ (R00245, EC 1.2.1.88). Catalysed by RHH-type transcriptional regulator, proline utilization regulon repressor / proline dehydrogenase / delta 1-pyrroline-5-carboxylate dehydrogenase: CIMIT_07250.
  (S)-1-Pyrroline-5-carboxylate => L-Glutamate. (S)-1-Pyrroline-5-carboxylate + NAD+ + 2 H2O <=> L-Glutamate + NADH + H+ (R00707, EC 1.2.1.88). Catalysed by RHH-type transcriptional regulator, proline utilization regulon repressor / proline dehydrogenase / delta 1-pyrroline-5-carboxylate dehydrogenase: CIMIT_07250.
  L-1-Pyrroline-3-hydroxy-5-carboxylate => Hydroxyproline. Hydroxyproline + NAD+ <=> L-1-Pyrroline-3-hydroxy-5-carboxylate + NADH + H+ (R03291, EC 1.5.1.2). Catalysed by pyrroline-5-carboxylate reductase: CIMIT_01315.
  L-1-Pyrroline-3-hydroxy-5-carboxylate => Hydroxyproline. Hydroxyproline + NADP+ <=> L-1-Pyrroline-3-hydroxy-5-carboxylate + NADPH + H+ (R03293, EC 1.5.1.2). Catalysed by pyrroline-5-carboxylate reductase: CIMIT_01315.
  L-4-Hydroxyglutamate semialdehyde => L-erythro-4-Hydroxyglutamate. L-erythro-4-Hydroxyglutamate + NADH + H+ <=> L-4-Hydroxyglutamate semialdehyde + NAD+ + H2O (R05051, EC 1.2.1.88). Catalysed by RHH-type transcriptional regulator, proline utilization regulon repressor / proline dehydrogenase / delta 1-pyrroline-5-carboxylate dehydrogenase: CIMIT_07250.
  L-1-Pyrroline-3-hydroxy-5-carboxylate => L-erythro-4-Hydroxyglutamate. L-1-Pyrroline-3-hydroxy-5-carboxylate + NAD+ + 2 H2O <=> L-erythro-4-Hydroxyglutamate + NADH + H+ (R04444, EC 1.2.1.88). Catalysed by RHH-type transcriptional regulator, proline utilization regulon repressor / proline dehydrogenase / delta 1-pyrroline-5-carboxylate dehydrogenase: CIMIT_07250.
  L-1-Pyrroline-3-hydroxy-5-carboxylate => L-erythro-4-Hydroxyglutamate. L-1-Pyrroline-3-hydroxy-5-carboxylate + NADP+ + 2 H2O <=> L-erythro-4-Hydroxyglutamate + NADPH + H+ (R04445, EC 1.2.1.88). Catalysed by RHH-type transcriptional regulator, proline utilization regulon repressor / proline dehydrogenase / delta 1-pyrroline-5-carboxylate dehydrogenase: CIMIT_07250.

[Modules complete in this genome]
  Proline biosynthesis, glutamate => proline (M00015)
  Proline degradation, proline => glutamate (M00970)
